Organism: Sorghum bicolor
Source: MapMan bin assignment (PLAZA 5.0)

Genes assigned to this bin (1):
- LOC8071227 (uncharacterized LOC8071227)

MapMan bin: Cell wall organisation > sporopollenin > exine wall formation > primexine deposition factor (NPU)
Identifier: 21.8.3.3
Parent bin: Cell wall organisation > sporopollenin > exine wall formation
